Lipid A biosynthesis in Sulfuriroseicoccus oceanibius T37

Genome GCF_010681825.2 (Verrucomicrobiota); 9 of 9 orthologous groups present.

- LpxA, Acyl-[acyl carrier protein]--UDP-N-acetylglucosamine O-acyltransferase (COG1043; EC 2.3.1.129): G3M56_RS02360 (WP_164365520.1, 260 aa), G3M56_RS06265 (WP_164362937.1, 261 aa)
  a (3R)-hydroxyacyl-[ACP] + UDP-N-acetyl-alpha-D-glucosamine = a UDP-3-O-[(3R)-3-hydroxyacyl]-N-acetyl-alpha-D-glucosamine + holo-[ACP]
- LpxC, UDP-3-O-acyl-N-acetylglucosamine deacetylase (COG0774; EC 3.5.1.108): G3M56_RS02365 (WP_164365519.1, 437 aa)
  a UDP-3-O-[(3R)-3-hydroxyacyl]-N-acetyl-alpha-D-glucosamine + H2O = a UDP-3-O-[(3R)-3-hydroxyacyl]-alpha-D-glucosamine + acetate
- LpxD, UDP-3-O-[3-hydroxymyristoyl] glucosamine N-acyltransferase (COG1044; EC 2.3.1.191): G3M56_RS07260 (WP_164361580.1, 495 aa), G3M56_RS07860 (WP_164361792.1, 219 aa), G3M56_RS14170 (WP_164365378.1, 345 aa)
  a UDP-3-O-[(3R)-3-hydroxyacyl]-alpha-D-glucosamine + a (3R)-hydroxyacyl-[ACP] = a UDP-2-N,3-O-bis[(3R)-3-hydroxyacyl]-alpha-D-glucosamine + holo-[ACP] + H(+)
- LpxB, Lipid A disaccharide synthetase (COG0763; EC 2.4.1.182): G3M56_RS08800 (WP_235203334.1, 379 aa)
  a lipid X + a UDP-2-N,3-O-bis[(3R)-3-hydroxyacyl]-alpha-D-glucosamine = a lipid A disaccharide + UDP + H(+)
- LpxK, Tetraacyldisaccharide-1-P 4'-kinase (Lipid A 4'-kinase) (COG1663; EC 2.7.1.130): G3M56_RS05335 (WP_164364217.1, 403 aa)
  a lipid A disaccharide + ATP = a lipid IVA + ADP + H(+)
- KdsA, 3-deoxy-D-manno-octulosonic acid (KDO) 8-phosphate synthase (COG2877; EC 2.5.1.55): G3M56_RS03220 (WP_164363250.1, 264 aa)
  D-arabinose 5-phosphate + phosphoenolpyruvate + H2O = 3-deoxy-alpha-D-manno-2-octulosonate-8-phosphate + phosphate
- KdsB, CMP-2-keto-3-deoxyoctulosonic acid synthetase (COG1212; EC 2.7.7.38): G3M56_RS12560 (WP_164364262.1, 267 aa)
  3-deoxy-alpha-D-manno-oct-2-ulosonate + CTP = CMP-3-deoxy-beta-D-manno-octulosonate + diphosphate
- KdtA, 3-deoxy-D-manno-octulosonic-acid transferase (COG1519; EC 2.4.99.12;EC 2.4.99.13): G3M56_RS06180 (WP_164362902.1, 436 aa)
  a lipid IVA + CMP-3-deoxy-beta-D-manno-octulosonate = an alpha-Kdo-(2->6)-lipid IVA + CMP + H(+); an alpha-Kdo-(2->6)-lipid IVA + CMP-3-deoxy-beta-D-manno-octulosonate = an alpha-Kdo-(2->4)-alpha-Kdo-(2->6)-lipid IVA + CMP + H(+)
- LpxP, Palmitoleoyl-ACP: Kdo2-lipid-IV acyltransferase (COG1560; EC 2.3.1.242): G3M56_RS05445 (WP_164365721.1, 669 aa), G3M56_RS12295 (WP_164364339.1, 332 aa)
  (9Z)-hexadecenoyl-[ACP] + alpha-Kdo-(2->4)-alpha-Kdo-(2->6)-lipid IVA (E. coli) = (9Z)-hexadecenoyl-(Kdo)2-lipid IVA (E. coli) + holo-[ACP]
